D-alanine biosynthesis in Saccharomonospora viridis DSM 43017

Class: Amino-acid biosynthesis. Proteins placed by automatic annotation (unreviewed entries).

Sub-pathway: D-alanine from L-alanine
Step 1 of 1: alanine racemase (EC 5.1.1.1). Genes: Svir_04590 (C7MU06)
  L-alanine = D-alanine [RHEA:20249]
